Organism: Mus musculus (translated from human by orthology)

Regulation collected from pathway and interaction resources:
Trim32 (E3 ubiquitin-protein ligase TRIM32) inhibits [this gene product] [SIGNOR; PMID 19349376]
Ar (Androgen receptor) regulates transcription of [this gene product] [HTRIdb; PMID 20610535]

Target: Dbndd1
Identifier: H3BKU0